A KEGG organism pathway
Organism: Campylobacter curvus (Prokaryotes > Bacteria > Campylobacterota > Campylobacter)
Projected from a reference pathway through KEGG orthologs, so not all of it need apply to this organism.

Reactions:
* Phosphatidylcholine => (9Z,12Z,15Z)-Octadecatrienoic acid. Phosphatidylcholine + H2O <=> 1-Acyl-sn-glycero-3-phosphocholine + (9Z,12Z,15Z)-Octadecatrienoic acid (R07859, EC 3.1.1.4). Catalysed by phospholipase A1/A2: pldA (CCV52592_0610).
* Phosphatidylcholine => (9Z,12Z,15Z)-Octadecatrienoic acid. Phosphatidylcholine + H2O <=> 2-Acyl-sn-glycero-3-phosphocholine + (9Z,12Z,15Z)-Octadecatrienoic acid (R07860, EC 3.1.1.32). Catalysed by phospholipase A1/A2: pldA.

The pathway described above: alpha-Linolenic acid metabolism - Campylobacter curvus
KEGG pathway ccv00592
Class: Metabolism > Lipid metabolism
